L-histidine degradation into L-glutamate in Paraburkholderia megapolitana

Class: Amino-acid degradation. Proteins placed by automatic annotation (unreviewed entries).

Sub-pathway: N-formimidoyl-L-glutamate from L-histidine
Step 1 of 3: histidine ammonia-lyase (EC 4.3.1.3). Genes: hutH (SAMN05192543_111146, A0A1I3UEY3)
  L-histidine = trans-urocanate + NH4(+) [RHEA:21232]
Step 2 of 3: urocanate hydratase (EC 4.2.1.49). Genes: hutU (SAMN05192543_111144, A0A1I3UEP4)
  4-imidazolone-5-propanoate = trans-urocanate + H2O [RHEA:13101]
Step 3 of 3: imidazolonepropionase (EC 3.5.2.7). Genes: hutI (SAMN05192543_111142, A0A1I3UCX3)
  4-imidazolone-5-propanoate + H2O = N-formimidoyl-L-glutamate [RHEA:23660]
